Organism: Canis lupus familiaris
Source: Rat Genome Database Pathway Ontology annotations
Evidence codes: ISO sequence orthology

Genes annotated directly: ISO from SMPDB (6):
CYP3A4 CYP2C41 CYP2A7 ALDH3A1 CYP2B6 ALDH1A1

Pathway: ifosfamide pharmacodynamics pathway
The pathway of ifosfamide-target interaction and of the biochemical or physiological responses to drug. Ifosfamide is administered as a prodrug and is widely used as an alkylating agent for the treatment of certain cancers. Genetic variations can cause differences in the response of the organism to the drug.
Identifier: PW:0000766
Parent terms: is a ifosfamide drug pathway
